A KEGG organism pathway
Organism: Salinimonas sediminis (Prokaryotes > Bacteria > other Gammaproteobacteria > Salinimonas)
The steps and any description are KEGG's general ones. This genome's genes are matched to them by orthology.

Genes
- D0Y50_02610: peptidyl-prolyl cis-trans isomerase [K03767; EC 5.2.1.8]

The pathway described above: Viral life cycle - HIV-1 - Salinimonas sediminis
KEGG pathway salm03250
Class: Genetic Information Processing > Information processing in viruses
